Organism: Rattus norvegicus (translated from human by orthology)
Evidence: text mining, prediction, high-throughput screens or automatic expansion of pathway diagrams; not curated as such by hand

Text-mined or predicted regulation:
1. Transcription factors without a cited paper, each regulates transcription of [this gene product]: Egr1 [PAZAR, DoRothEA confidence D]

Target: Rhoxf4g
Identifier: Q4TU78